Biosynthesis of 12-, 14- and 16-membered macrolides in Frankia sp. (strain EAN1pec)
Subsystem of Path2Models BMID000000140588, a genome-scale metabolic model of Frankia sp. (strain EAN1pec). It holds 2 reactions.
The model assigns no subsystems; reactions are grouped by the KEGG pathway of their KEGG reaction, so a group may be only a fragment of its pathway. Arrows are two-way because the pipeline did not curate directions.

1. dTDP-D-desosamine:3-O-mycarosylerythronolide-B 5-O-beta-D-desosaminyltransferase (MNXR59870_i), EC 2.4.1.278
   H(+) + dTDP + erythromycin D <=> dTDP-3-dimethylamino-3,4,6-trideoxy-alpha-D-glucose + 3-O-alpha-mycarosylerythronolide B  (intracellular)

2. dTDP-L-mycarose:erythronolide-B 3-O-alpha-mycarosyltransferase (MNXR59869_i), EC 2.4.1.-
   H(+) + dTDP + 3-O-alpha-mycarosylerythronolide B <=> erythronolide B + dTDP-D-mycarose  (intracellular)